Myo-inositol biosynthesis in Maudiozyma barnettii

Class: Polyol metabolism. Proteins placed by automatic annotation (unreviewed entries).

Sub-pathway: myo-inositol from D-glucose 6-phosphate
Step 1 of 2: inositol-3-phosphate synthase (EC 5.5.1.4). Genes: KABA2_08S02244 (A0A8H2ZLE4)
  D-glucose 6-phosphate = 1D-myo-inositol 3-phosphate [RHEA:10716]
Step 2 of 2: inositol-phosphate phosphatase (EC 3.1.3.25). Genes: KABA2_01S12298 (A0A8H2ZFI3), KABA2_05S04884 (A0A8H2ZK88)
  a myo-inositol phosphate + H2O = myo-inositol + phosphate [RHEA:24056]
